Organism: Rattus norvegicus

Ligands in cell-cell communication lists:
1. Npb (Neuropeptide B): listed by ConnectomeDB2025; inferred from the human pair; PMID 12118011, 12401809
2. Npw (Neuropeptide W): listed by ConnectomeDB2025; inferred from the human pair; PMID 12130646, 12401809

Receptor: Npbwr1
Protein name: Neuropeptides B/W receptor type 1